Lipoprotein biosynthesis (signal peptide cleavage) in Mesorhizobium hawassense

Class: Protein modification. Proteins placed by automatic annotation (unreviewed entries).

Other members. Genes: lspA (DPM33_06755, A0A330HYI6)
